LPS lipid A biosynthesis in Knoellia locipacati

Class: Bacterial outer membrane biogenesis. Proteins placed by automatic annotation (unreviewed entries).

Member: glucosamine-1-phosphate N-acetyltransferase (EC 2.3.1.157); UDP-N-acetylglucosamine diphosphorylase (EC 2.7.7.23). Genes: glmU (KLO01_06130, A0A512SX89)
  alpha-D-glucosamine 1-phosphate + acetyl-CoA = N-acetyl-alpha-D-glucosamine 1-phosphate + CoA + H(+) [RHEA:13725]
  N-acetyl-alpha-D-glucosamine 1-phosphate + UTP + H(+) = UDP-N-acetyl-alpha-D-glucosamine + diphosphate [RHEA:13509]
